Organism: Komagataeibacter europaeus. Proteins placed by automatic annotation (unreviewed entries).

Member: dTDP-4-dehydrorhamnose 3,5-epimerase (EC 5.1.3.13). Genes: rmlC (KOEU_00060, A0A0M0EL94)
  dTDP-4-dehydro-6-deoxy-alpha-D-glucose = dTDP-4-dehydro-beta-L-rhamnose [RHEA:16969]
Member: dTDP-4-dehydrorhamnose reductase (EC 1.1.1.133). Genes: rmlD (KOEU_00050, A0A0M0EL98)
  dTDP-beta-L-rhamnose + NADP(+) = dTDP-4-dehydro-beta-L-rhamnose + NADPH + H(+) [RHEA:21796]

Pathway: dTDP-L-rhamnose biosynthesis (carbohydrate biosynthesis) in Komagataeibacter europaeus.
